One subsystem of EMBL GEMs Thermophagus xiamenensis HS1, a genome-scale metabolic model of Thermophagus xiamenensis HS1: 7 reactions and 5 genes.
The model file names no subsystems; reactions are grouped by the subsystem or pathway that their identifiers have in BiGG, VMH, KEGG or MetaCyc, so a group may be only a fragment of its pathway.

- Acetyl-CoA + H2O + 2,3,4,5-Tetrahydrodipicolinate → CoA + N Acetyl L 2 amino 6 oxopimelate in the cytosol. Tetrahydrodipicolinate acetyltransferase (EC 2.3.1.-, 2.3.1.89), encoded by WP_010526697.1.
- L-Glutamate + N Acetyl L 2 amino 6 oxopimelate → 2-Oxoglutarate + N6 Acetyl LL 2 6 diaminopimelate in the cytosol. Acetyl L L diaminopimelate aminotransferase, no gene assigned.
- H2O + N6 Acetyl LL 2 6 diaminopimelate ⇌ LL-2,6-Diaminoheptanedioate + Acetate in the cytosol. N6 acetyl LL 2 6 diaminoheptanedioate amidohydrolase, encoded by WP_010526470.1.
- L-Glutamine + 5-[(5-phospho-1-deoxyribulos-1-ylamino)methylideneamino]-1-(5-phosphoribosyl)imidazole-4-carboxamide → 5-Amino-1-(5-Phospho-D-ribosyl)imidazole-4-carboxamide + D-erythro-1-(Imidazol-4-yl)glycerol 3-phosphate + L-Glutamate + 2 H+ in the cytosol. Imidazole glycerol 3 phosphate synthase (EC 2.4.2.-, 4.1.3.-, 4.3.2.), encoded by WP_010527312.1.
- Carbamoyl phosphate + L Ornithine ⇌ L-Citrulline + H+ + Phosphate in the cytosol. Ornithine carbamoyltransferase (EC 2.1.3.3), encoded by WP_010527257.1.
- Reduced thioredoxin + L Methionine S oxide → H2O + L-Methionine + Oxidized thioredoxin in the cytosol. L methionine S oxide reductase  trdrd (EC 1.8.4.13, 1.8.4.14), encoded by WP_010528588.1.
- Hydrogen peroxide + L-Methionine → H2O + L Methionine S oxide in the cytosol. L methionine S oxide reductase  H2O2, encoded by WP_010528588.1.

Genes: WP_010526470.1, WP_010526697.1, WP_010527312.1, WP_010528588.1, WP_010527257.1

Subsystem: Amino acids and related molecules